S-adenosyl-L-methionine biosynthesis in Bugula neritina

Class: Amino-acid biosynthesis. Proteins placed by automatic annotation (unreviewed entries).

Sub-pathway: S-adenosyl-L-methionine from L-methionine
Step 1 of 1: methionine adenosyltransferase (EC 2.5.1.6). Genes: EB796_019422 (A0A7J7J7T0), EB796_002679 (A0A7J7KLJ8)
  L-methionine + ATP + H2O = S-adenosyl-L-methionine + phosphate + diphosphate [RHEA:21080]
